Organism: Acer truncatum
Source: MapMan bin assignment (PLAZA 5.0)

Genes assigned to this bin (2):
- Atru.chr11.627
- Atru.chr13.1859

MapMan bin: Carbohydrate metabolism > sucrose metabolism > biosynthesis > cytosolic phosphoglucomutase
Identifier: 3.1.2.5
Parent bin: Carbohydrate metabolism > sucrose metabolism > biosynthesis
